Pathway: Acarbose and validamycin biosynthesis - Nautilia sp. PV-1
KEGG pathway nap00525
Organism: Nautilia sp. PV-1 (Prokaryotes > Bacteria > Campylobacterota > Nautilia)
Genes are placed on KEGG's reference pathway by orthology. The organism may not use every step.
Class: Metabolism > Biosynthesis of other secondary metabolites

Reactions:
  D-Glucose 1-phosphate => dTDP-glucose. dTTP + D-Glucose 1-phosphate <=> Diphosphate + dTDP-glucose (R02328, EC 2.7.7.24). Catalysed by glucose-1-phosphate thymidylyltransferase: rfbA (C3L23_08605).
  dTDP-glucose => dTDP-4-oxo-6-deoxy-D-glucose. dTDP-glucose <=> dTDP-4-oxo-6-deoxy-D-glucose + H2O (R06513, EC 4.2.1.46). Catalysed by dTDP-glucose 4,6-dehydratase: rfbB (C3L23_08600).
